A KEGG organism pathway
Organism: Devosia ginsengisoli (Prokaryotes > Bacteria > Alphaproteobacteria > Devosia)
Derived from the reference map by orthology, which does not show that the pathway is active here.

[Reactions]
4-Methylcatechol => 2-Hydroxy-5-methyl-cis,cis-muconic semialdehyde. 4-Methylcatechol + Oxygen <=> 2-Hydroxy-5-methyl-cis,cis-muconic semialdehyde (R05295, EC 1.13.11.2). Catalysed by catechol 2,3-dioxygenase: FPZ08_21160.
2-Hydroxy-5-methyl-cis,cis-muconate <=> 2-Oxo-5-methyl-cis-muconate (R05389, EC 5.3.2.6). Catalysed by 4-oxalocrotonate tautomerase: FPZ08_03300, FPZ08_15210.
2,3-Dihydroxytoluene => 2-Hydroxy-6-keto-2,4-heptadienoate. 2,3-Dihydroxytoluene + Oxygen <=> 2-Hydroxy-6-keto-2,4-heptadienoate (R04089, EC 1.13.11.2). Catalysed by catechol 2,3-dioxygenase: FPZ08_21160.

The pathway described above: Xylene degradation - Devosia ginsengisoli
KEGG pathway dea00622
Class: Metabolism > Xenobiotics biodegradation and metabolism
